# Protein biosynthesis > mRNA quality control > NMD Nonsense-Mediated Decay > SMG1C protein kinase complex > kinase component SMG1

Organism: Trochodendron aralioides
Source: MapMan bin assignment (PLAZA 5.0)

Genes assigned to this bin (2):
- TAR381G0127
- TAR381G0863

Identifier: 17.3.2.2.1
Parent bin: Protein biosynthesis > mRNA quality control > NMD Nonsense-Mediated Decay > SMG1C protein kinase complex
